Organism: Companilactobacillus ginsenosidimutans. Proteins placed by automatic annotation (unreviewed entries).

Sub-pathway: 1,4-dihydroxy-2-naphthoate from chorismate
Step 2 of 7: 2-succinyl-5-enolpyruvyl-6-hydroxy-3-cyclohexene-1-carboxylic-acid synthase (EC 2.2.1.9). Genes: menD (ABM34_02195, A0A0H4QYD6)
  isochorismate + 2-oxoglutarate + H(+) = 5-enolpyruvoyl-6-hydroxy-2-succinyl-cyclohex-3-ene-1-carboxylate + CO2 [RHEA:25593]
Step 3 of 7: 2-succinyl-6-hydroxy-2,4-cyclohexadiene-1-carboxylate synthase (EC 4.2.99.20). Genes: menH (ABM34_02200, A0A0H4QHI7)
  5-enolpyruvoyl-6-hydroxy-2-succinyl-cyclohex-3-ene-1-carboxylate = (1R,6R)-6-hydroxy-2-succinyl-cyclohexa-2,4-diene-1-carboxylate + pyruvate [RHEA:25597]
Step 5 of 7: o-succinylbenzoate--CoA ligase (EC 6.2.1.26). Genes: menE (ABM34_06755, A0A0H4QKL8)
  2-succinylbenzoate + ATP + CoA = 2-succinylbenzoyl-CoA + AMP + diphosphate [RHEA:17009]
Step 6 of 7: 1,4-dihydroxy-2-naphthoyl-CoA synthase (EC 4.1.3.36). Genes: menB (ABM34_06750, A0A0H4QH43)
  2-succinylbenzoyl-CoA + H(+) = 1,4-dihydroxy-2-naphthoyl-CoA + H2O [RHEA:26562]

Not placed at a step:
Other members. Genes: ABM34_03590 (A0A0H4QNQ3)

Pathway: 1,4-dihydroxy-2-naphthoate biosynthesis (quinol/quinone metabolism) in Companilactobacillus ginsenosidimutans.
